EMBL GEMs Pseudoalteromonas espejiana ATCC 29659: Glycerolipid metabolism
Organism: Pseudoalteromonas espejiana ATCC 29659
3 reactions and 4 genes.
The model file names no subsystems; reactions are grouped by the subsystem or pathway that their identifiers have in BiGG, VMH, KEGG or MetaCyc, so a group may be only a fragment of its pathway.

- D-Glyceraldehyde + H+ + NADPH → Glycerol + NADP+ in the cytosol. Alcohol dehydrogenase  glycerol  NADP (EC 1.1.1.72), encoded by WP_089346840.1 or WP_089349012.1.
- ATP + Dihydroxyacetone → ADP + Dihydroxyacetone phosphate + H+ in the cytosol. Dihydroxyacetone kinase (EC 2.7.1.29), encoded by WP_089347658.1.
- D-Glyceraldehyde + H2O + NAD+ → (R)-Glycerate + 2 H+ + NADH in the cytosol. D-Glyceraldehyde dehydrogenase (EC 1.2.1.3), encoded by WP_089348715.1.

Genes: WP_089346840.1, WP_089349012.1, WP_089347658.1, WP_089348715.1